# Predicted complex CHFR-CIAO3-DTX3-GGNBP2
Organism: Homo sapiens
Complex Portal accession: CPX-24073

Components:
1. DTX3 (E3 ubiquitin-protein ligase DTX3, UniProt Q8N9I9)
2. CHFR (E3 ubiquitin-protein ligase CHFR, UniProt Q96EP1)
3. GGNBP2 (Gametogenetin-binding protein 2, UniProt Q9H3C7)
4. CIAO3 (Cytosolic iron-sulfur assembly component 3, UniProt Q9H6Q4)

hu.MAP: huMAP3_09462.1
Evidence: machine learning method evidence used in automatic assertion (ECO:0008004)